One subsystem of Gut microbiome atlas model msp_0670, a genome-scale metabolic model of unclassified Oscillibacter (metagenomic species pangenome msp_0670): 6 reactions.
The model file names no subsystems; reactions are grouped by the subsystem or pathway that their identifiers have in BiGG, VMH, KEGG or MetaCyc, so a group may be only a fragment of its pathway.

1. ATP:pyridoxal 5'-phosphotransferase, EC 2.7.1.35
   ATP + Pyridoxal → ADP + Pyridoxal phosphate  (cytosol)

2. Pyridoxine:NADP+ 4-oxidoreductase, EC 1.1.1.65
   NADPH + H+ + Pyridoxal → NADP + Pyridoxol  (cytosol)

3. ATP:pyridoxal 5'-phosphotransferase, EC 2.7.1.35
   ATP + Pyridoxol → ADP + Pyridoxine phosphate  (cytosol)

4. ATP:pyridoxal 5'-phosphotransferase, EC 2.7.1.35
   ATP + PM → ADP + Pyridoxamine phosphate  (cytosol)

5. O-Phospho-4-hydroxy-L-threonine:2-oxoglutarate aminotransferase, EC 2.6.1.52
   2-Oxoglutarate + 4-(Phosphonooxy)-threonine ⇌ L-Glutamate + 2-Oxo-3-hydroxy-4-phosphobutanoate  (cytosol)

6. O-Phospho-4-hydroxy-L-threonine phospho-lyase (adding water), EC 4.2.3.1
   H2O + 4-(Phosphonooxy)-threonine → Phosphate + H+ + 4-Hydroxy-L-threonine  (cytosol)

Subsystem: Vitamin B6 metabolism